DTDP-L-rhamnose biosynthesis in Pseudotabrizicola alkalilacus

Class: Carbohydrate biosynthesis. Proteins placed by automatic annotation (unreviewed entries).

Member: dTDP-4-dehydrorhamnose 3,5-epimerase (EC 5.1.3.13). Genes: rfbC (D1012_20475, A0A411YWY9)
  dTDP-4-dehydro-6-deoxy-alpha-D-glucose = dTDP-4-dehydro-beta-L-rhamnose [RHEA:16969]
Member: dTDP-4-dehydrorhamnose reductase (EC 1.1.1.133). Genes: rfbD (D1012_20465, A0A411YX14)
  dTDP-beta-L-rhamnose + NADP(+) = dTDP-4-dehydro-beta-L-rhamnose + NADPH + H(+) [RHEA:21796]
